A KEGG organism pathway
Organism: Helicobacter mustelae (Prokaryotes > Bacteria > Campylobacterota > Helicobacter)
Derived from the reference map by orthology, which does not show that the pathway is active here.

## Reactions
  D-Glucose 1-phosphate => UDP-glucose. UTP + D-Glucose 1-phosphate <=> Diphosphate + UDP-glucose (R00289, EC 2.7.7.9). Catalysed by UTP--glucose-1-phosphate uridylyltransferase: galU (HMU03640).
  D-Ribulose 5-phosphate <=> D-Xylulose 5-phosphate (R01529, EC 5.1.3.1). Catalysed by ribulose-phosphate 3-epimerase: rep (HMU00300).

Name of this pathway: Pentose and glucuronate interconversions - Helicobacter mustelae
KEGG pathway hms00040
Class: Metabolism > Carbohydrate metabolism
